Organism: Setaria italica
Source: MapMan bin assignment (PLAZA 5.0)

Genes assigned to this bin (1):
- Seita.9G370300

MapMan bin: Vesicle trafficking > post-Golgi trafficking > vesicle tethering > RAB-GTPase guanyl-nucleotide exchange > RAB-H1 GTPase nucleotide exchange factor (LOT)
Identifier: 22.3.4.3.1
Parent bin: Vesicle trafficking > post-Golgi trafficking > vesicle tethering > RAB-GTPase guanyl-nucleotide exchange
